One subsystem of EMBL GEMs Idiomarina loihiensis L2TR, a genome-scale metabolic model of Idiomarina loihiensis L2TR: 3 reactions and 2 genes.
The model file names no subsystems; reactions are grouped by the subsystem or pathway that their identifiers have in BiGG, VMH, KEGG or MetaCyc, so a group may be only a fragment of its pathway.

1. Acetoin dehydrogenase, EC 1.1.1.303
   NAD+ + R Acetoin => H+ + NADH + Diacetyl  (cytosol)
   Genes: IL_RS04030 [WP_011234043_1]

2. Acetoin dehydrogenase
   NADP+ + R Acetoin => H+ + NADPH + Diacetyl  (cytosol)
   Genes: IL_RS04030 [WP_011234043_1]

3. HCO3 equilibration reaction, EC 4.2.1.1
   CO2 + H2O <=> H+ + Bicarbonate  (cytosol)
   Genes: can [WP_011235005_1] (can also be spontaneous)

Subsystem: Butanoate metabolism